# Ribosome - Palleronia sp. LCG004
KEGG pathway plcg03010
Organism: Palleronia sp. LCG004 (Prokaryotes > Bacteria > Alphaproteobacteria > Palleronia)
Derived from the reference map by orthology, which does not show that the pathway is active here.
Class: Genetic Information Processing > Translation

Genes:
* rplA (RVY76_01450): large subunit ribosomal protein L1 [K02863]
* rplJ (RVY76_01460): large subunit ribosomal protein L10 [K02864]
* rplK (RVY76_01445): large subunit ribosomal protein L11 [K02867]
* rplN (RVY76_01565): large subunit ribosomal protein L14 [K02874]
* rplO (RVY76_01620): large subunit ribosomal protein L15 [K02876]
* rplP (RVY76_01540): large subunit ribosomal protein L16 [K02878]
* rplQ (RVY76_01650): large subunit ribosomal protein L17 [K02879]
* rplR (RVY76_01595): large subunit ribosomal protein L18 [K02881]
* rplB (RVY76_01520): large subunit ribosomal protein L2 [K02886]
* rplT (RVY76_01400): large subunit ribosomal protein L20 [K02887]
* rplU (RVY76_04130): large subunit ribosomal protein L21 [K02888]
* rplV (RVY76_01530): large subunit ribosomal protein L22 [K02890]
* rplX (RVY76_01570): large subunit ribosomal protein L24 [K02895]
* RVY76_06240: 50S ribosomal protein L25/general stress protein Ctc [K02897]
* rpmA (RVY76_04135): large subunit ribosomal protein L27 [K02899]
* rpmB (RVY76_03905): large subunit ribosomal protein L28 [K02902]
* rpmC (RVY76_01555): large subunit ribosomal protein L29 [K02904]
* rplC (RVY76_01505): large subunit ribosomal protein L3 [K02906]
* rpmD (RVY76_01605): large subunit ribosomal protein L30 [K02907]
* rpmE (RVY76_08335): large subunit ribosomal protein L31 [K02909]
* rpmF (RVY76_05070): large subunit ribosomal protein L32 [K02911]
* rpmG (RVY76_03540): large subunit ribosomal protein L33 [K02913]
* rpmH (RVY76_01755): large subunit ribosomal protein L34 [K02914]
* rpmI (RVY76_01405): large subunit ribosomal protein L35 [K02916]
* ykgO (RVY76_10460): large subunit ribosomal protein L36 [K02919]
* rplD (RVY76_01510): large subunit ribosomal protein L4 [K02926]
* rplE (RVY76_01575): large subunit ribosomal protein L5 [K02931]
* rplL (RVY76_01465): large subunit ribosomal protein L7/L12 [K02935]
* rplI (RVY76_08100): large subunit ribosomal protein L9 [K02939]
* rpsA (RVY76_06290): small subunit ribosomal protein S1 [K02945]
* rpsK (RVY76_01640): small subunit ribosomal protein S11 [K02948]
* rpsL (RVY76_01480): small subunit ribosomal protein S12 [K02950]
* rpsM (RVY76_01635): small subunit ribosomal protein S13 [K02952]
* rpsN (RVY76_01580): small subunit ribosomal protein S14 [K02954]
* rpsO (RVY76_10370): small subunit ribosomal protein S15 [K02956]
* rpsP (RVY76_08315): small subunit ribosomal protein S16 [K02959]
* rpsQ (RVY76_01560): small subunit ribosomal protein S17 [K02961]
* rpsR (RVY76_08095): small subunit ribosomal protein S18 [K02963]
* rpsS (RVY76_01525): small subunit ribosomal protein S19 [K02965]
* rpsB (RVY76_05445): small subunit ribosomal protein S2 [K02967]
* rpsT (RVY76_14465): small subunit ribosomal protein S20 [K02968]
* rpsU (RVY76_00885): small subunit ribosomal protein S21 [K02970]
* rpsC (RVY76_01535): small subunit ribosomal protein S3 [K02982]
* rpsD (RVY76_01345): small subunit ribosomal protein S4 [K02986]
* rpsE (RVY76_01600): small subunit ribosomal protein S5 [K02988]
* rpsF (RVY76_08090): small subunit ribosomal protein S6 [K02990]
* rpsG (RVY76_01485): small subunit ribosomal protein S7 [K02992]
* rpsH (RVY76_01585): small subunit ribosomal protein S8 [K02994]
* rpsI (RVY76_02865): small subunit ribosomal protein S9 [K02996]
